Cyanoamino acid metabolism in unclassified Sutterella (metagenomic species pangenome msp_0967)
Subsystem of Gut microbiome atlas model msp_0967, a genome-scale metabolic model of unclassified Sutterella (metagenomic species pangenome msp_0967). It holds 5 reactions.
The model file names no subsystems; reactions are grouped by the subsystem or pathway that their identifiers have in BiGG, VMH, KEGG or MetaCyc, so a group may be only a fragment of its pathway.

1. gamma-Amino-gamma-cyanobutanoate aminohydrolase, EC 3.5.5.1
   NH3 + L-Glutamate → 2 H2O + H+ + 4-Amino-4-cyanobutanoic acid  (cytosol)

2. amygdalin beta-glucosidase, EC 3.2.1.117
   H2O + (R)-Amygdalin → D-Glucose + (R)-Prunasin  (cytosol)

3. (R)-Prunasin beta-D-glucohydrolase, EC 3.2.1.118
   H2O + (R)-Prunasin → D-Glucose + Mandelonitrile  (cytosol)

4. alpha-Aminopropiononitrile aminohydrolase, EC 3.5.5.1
   NH3 + Alanine → 2 H2O + H+ + alpha-Aminopropiononitrile  (cytosol)

5. nitrilase, EC 3.5.5.1
   NH3 + L-Alanine → 2 H2O + H+ + alpha-Aminopropiononitrile  (cytosol)